Organism: Listeria innocua. Proteins placed by automatic annotation (unreviewed entries).

Sub-pathway: FAD from FMN
Step 1 of 1: FAD synthase (EC 2.7.7.2); riboflavin kinase (EC 2.7.1.26). Genes: ribC (C0LWW6)
  FMN + ATP + H(+) = FAD + diphosphate [RHEA:17237]
  riboflavin + ATP = FMN + ADP + H(+) [RHEA:14357]

Pathway: FAD biosynthesis (cofactor biosynthesis) in Listeria innocua.
